A KEGG organism pathway
Organism: Pseudomonas savastanoi pv. phaseolicola 1448A (Prokaryotes > Bacteria > other Gammaproteobacteria > Pseudomonas)
Projected from a reference pathway through KEGG orthologs, so not all of it need apply to this organism.

Genes:
* dnaQ (PSPPH_1715): DNA polymerase III, epsilon subunit [K02342; EC 2.7.7.7]
* PSPPH_4357: exonuclease [K02342; EC 2.7.7.7]
* PSPPH_4740: exonuclease [K02342; EC 2.7.7.7]
* dnaE (PSPPH_3825): DNA polymerase III, alpha subunit [K02337; EC 2.7.7.7]
* dnaZX (PSPPH_1785): DNA polymerase III, subunits gamma and tau [K02343; EC 2.7.7.7]
* holB (PSPPH_1647): DNA polymerase III, delta prime subunit [K02341; EC 2.7.7.7]
* holA (PSPPH_4396): DNA polymerase III, delta subunit [K02340; EC 2.7.7.7]
* holC (PSPPH_1156): DNA polymerase III, chi subunit [K02339; EC 2.7.7.7]
* dnaN (PSPPH_0002): DNA polymerase III, beta subunit [K02338; EC 2.7.7.7]
* dnaB (PSPPH_0580): replicative DNA helicase [K02314; EC 5.6.2.3]
* dnaG (PSPPH_0620): DNA primase [K02316; EC 2.7.7.101]
* PSPPH_4537: single-strand binding protein [K03111]
* PSPPH_B0045: single-strand binding protein [K03111]
* rnhA (PSPPH_1712): ribonuclease HI [K03469; EC 3.1.26.4]
* rnhB (PSPPH_3826): Ribonuclease HII (RNase HII) [K03470; EC 3.1.26.4]
* polA (PSPPH_0259): DNA polymerase I [K02335; EC 2.7.7.7]
* ligA (PSPPH_1779): DNA ligase, NAD-dependent [K01972; EC 6.5.1.2]

The pathway described above: DNA replication - Pseudomonas savastanoi pv. phaseolicola 1448A
KEGG pathway psp03030
Class: Genetic Information Processing > Replication and repair

A complex network of interacting proteins and enzymes is required for DNA replication. Generally, DNA replication follows a multistep enzymatic pathway. At the DNA replication fork, a DNA helicase (DnaB or MCM complex) precedes the DNA synthetic machinery and unwinds the duplex parental DNA in cooperation with the SSB or RPA. On the leading strand, replication occurs continuously in a 5 to 3 direction, whereas on the lagging strand, DNA replication occurs discontinuously by synthesis and joining of short Okazaki fragments. In prokaryotes, the leading strand replication apparatus consists of a DNA polymerase (pol III core), a sliding clamp (beta), and a clamp loader (gamma delta complex). The DNA primase (DnaG) is needed to form RNA primers. Normally, during replication of the lagging-strand DNA template, an RNA primer is removed either by an RNase H or by the 5 to 3 exonuclease activity of DNA pol I, and the DNA ligase joins the Okazaki fragments. In eukaryotes, three DNA polymerases (alpha, delta, and epsilon) have been identified. DNA primase forms a permanent complex with DNA polymerase alpha. PCNA and RFC function as a clamp and a clamp loader. FEN 1 and RNase H1 remove the RNA from the Okazaki fragments and DNA ligase I joins the DNA.
